# beta-Alanine metabolism - Neisseria shayeganii
KEGG pathway nsg00410
Organism: Neisseria shayeganii (Prokaryotes > Bacteria > Betaproteobacteria > Neisseria)
Derived from the reference map by orthology, which does not show that the pathway is active here.
Class: Metabolism > Metabolism of other amino acids

Reactions:
  beta-Alanine <=> 3-Oxopropanoate. beta-Alanine + 2-Oxoglutarate <=> 3-Oxopropanoate + L-Glutamate (R00908, EC 2.6.1.19). Catalysed by 4-aminobutyrate aminotransferase: gabT (H3L94_07630).
  beta-Alanine => Pantothenate. ATP + (R)-Pantoate + beta-Alanine <=> AMP + Diphosphate + Pantothenate (R02473, EC 6.3.2.1). Catalysed by pantoate--beta-alanine ligase: H3L94_06695.
  3-Aminopropanal => beta-Alanine. 3-Aminopropanal + NAD+ + H2O <=> beta-Alanine + NADH + H+ (R00904, EC 1.2.1.3). Catalysed by aldehyde dehydrogenase (NAD+): H3L94_10745.
  4-Aminobutyraldehyde => 4-Aminobutanoate. 4-Aminobutyraldehyde + NAD+ + H2O <=> 4-Aminobutanoate + NADH + H+ (R02549, EC 1.2.1.3). Catalysed by aldehyde dehydrogenase (NAD+): H3L94_10745.
